Organism: Sphingomonas jeddahensis. Proteins placed by automatic annotation (unreviewed entries).

Sub-pathway: (S)-dihydroorotate from bicarbonate
Step 1 of 3: carbamoyl-phosphate synthase (glutamine-hydrolyzing) (EC 6.3.5.5); glutaminase (EC 3.5.1.2). Genes: carA (SPHI_06310, A0A1V2EYG4)
  hydrogencarbonate + L-glutamine + 2 ATP + H2O = carbamoyl phosphate + L-glutamate + 2 ADP + phosphate + 2 H(+) [RHEA:18633]
  L-glutamine + H2O = L-glutamate + NH4(+) [RHEA:15889]
Step 1 of 3: carbamoyl-phosphate synthase (glutamine-hydrolyzing) (EC 6.3.5.5); carbamoyl-phosphate synthase (ammonia) (EC 6.3.4.16). Genes: carB (SPHI_06290, A0A1V2EWZ1)
  hydrogencarbonate + L-glutamine + 2 ATP + H2O = carbamoyl phosphate + L-glutamate + 2 ADP + phosphate + 2 H(+) [RHEA:18633]
  hydrogencarbonate + NH4(+) + 2 ATP = carbamoyl phosphate + 2 ADP + phosphate + 2 H(+) [RHEA:18029]
Step 2 of 3: aspartate carbamoyltransferase (EC 2.1.3.2). Genes: pyrB (SPHI_15790, A0A1V2EW01)
  carbamoyl phosphate + L-aspartate = N-carbamoyl-L-aspartate + phosphate + H(+) [RHEA:20013]
Step 3 of 3: dihydroorotase (EC 3.5.2.3). Genes: pyrC_2 (SPHI_22380, A0A1V2ESC3)
  (S)-dihydroorotate + H2O = N-carbamoyl-L-aspartate + H(+) [RHEA:24296]

Sub-pathway: orotate from (S)-dihydroorotate (quinone route)
Step 1 of 1: dihydroorotate dehydrogenase (quinone) (EC 1.3.5.2). Genes: pyrD (SPHI_01340, A0A1V2EZC0)
  (S)-dihydroorotate + a quinone = orotate + a quinol [RHEA:30187]

Sub-pathway: UMP from orotate
Step 1 of 2: orotate phosphoribosyltransferase (EC 2.4.2.10). Genes: pyrE (SPHI_12320, A0A1V2EVD5)
  orotidine 5'-phosphate + diphosphate = orotate + 5-phospho-alpha-D-ribose 1-diphosphate [RHEA:10380]
Step 2 of 2: orotidine-5'-phosphate decarboxylase (EC 4.1.1.23). Genes: pyrF (SPHI_03220, A0A1V2EZT4)
  orotidine 5'-phosphate + H(+) = UMP + CO2 [RHEA:11596]

Pathway: UMP biosynthesis via de novo pathway (pyrimidine metabolism) in Sphingomonas jeddahensis.
